Ommochrome biosynthesis in Anopheles christyi

Class: Pigment biosynthesis. Proteins placed by automatic annotation (unreviewed entries).

Member: tryptophan 2,3-dioxygenase (EC 1.13.11.11). Genes: ACHR004171 (A0A182K089)
  L-tryptophan + O2 = N-formyl-L-kynurenine [RHEA:24536]
